COASY
Organism: Homo sapiens
Evidence: text mining, prediction, high-throughput screens or automatic expansion of pathway diagrams; not curated as such by hand
Identifier: Q13057
Protein name: Bifunctional coenzyme A synthase

Text-mined or predicted regulation:
CDK1 (Cyclin-dependent kinase 1) acts on COASY [NetworKIN; PMID 17570479]
Transcription factors without a cited paper, each regulates transcription of COASY: BRCA1, ZBTB33 [ENCODE-proximal]; CEBPA, EGR1, HNF4A, STAT1, VDR [PAZAR, DoRothEA confidence D]; ETS1 [ENCODE-proximal, PAZAR, DoRothEA confidence D]; HBP1, STAT2 [ReMap, DoRothEA confidence D]; MYC [RegNetwork, TRED, DoRothEA confidence D]
Phosphorylation at Ser178 by CDK1 [KEA; PMID 17570479]